MapMan bin: Cytoskeleton organisation > actin and tubulin folding > post-CCT Tubulin folding pathway > TFC tubulin folding cofactors > cofactor (TFC-E)
Species: Trochodendron aralioides
Database: MapMan bin assignment (PLAZA 5.0)
Identifier: 20.3.3.1.5
Parent bin: Cytoskeleton organisation > actin and tubulin folding > post-CCT Tubulin folding pathway > TFC tubulin folding cofactors

Genes assigned to this bin (1):
- TAR381G1540
